L-homocysteine biosynthesis in Acinetobacter colistiniresistens

Class: Amino-acid biosynthesis. Proteins placed by automatic annotation (unreviewed entries).

Sub-pathway: L-homocysteine from S-adenosyl-L-homocysteine
Step 1 of 1: adenosylhomocysteinase (EC 3.13.2.1). Genes: ahcY (F889_02265, N9R387)
  S-adenosyl-L-homocysteine + H2O = L-homocysteine + adenosine [RHEA:21708]
